Organism: Treponema peruense. Proteins placed by automatic annotation (unreviewed entries).

Sub-pathway: 2-hydroxy-3-oxobutyl phosphate from D-ribulose 5-phosphate
Step 1 of 1: 3,4-dihydroxy-2-butanone-4-phosphate synthase (EC 4.1.99.12); GTP cyclohydrolase II (EC 3.5.4.25). Genes: ribBA (IWA51_05150, A0A7T3RFA3)
  D-ribulose 5-phosphate = (2S)-2-hydroxy-3-oxobutyl phosphate + formate + H(+) [RHEA:18457]
  GTP + 4 H2O = 2,5-diamino-6-hydroxy-4-(5-phosphoribosylamino)-pyrimidine + formate + 2 phosphate + 3 H(+) [RHEA:23704]

Sub-pathway: 5-amino-6-(D-ribitylamino)uracil from GTP
Step 2 of 4: diaminohydroxyphosphoribosylaminopyrimidine deaminase (EC 3.5.4.26); 5-amino-6-(5-phosphoribosylamino)uracil reductase (EC 1.1.1.193). Genes: ribD (IWA51_05140, A0A7T3RFB7)
  2,5-diamino-6-hydroxy-4-(5-phosphoribosylamino)-pyrimidine + H2O + H(+) = 5-amino-6-(5-phospho-D-ribosylamino)uracil + NH4(+) [RHEA:21868]
  5-amino-6-(5-phospho-D-ribitylamino)uracil + NADP(+) = 5-amino-6-(5-phospho-D-ribosylamino)uracil + NADPH + H(+) [RHEA:17845]

Sub-pathway: riboflavin from 2-hydroxy-3-oxobutyl phosphate and 5-amino-6-(D-ribitylamino)uracil
Step 1 of 2: 6,7-dimethyl-8-ribityllumazine synthase (EC 2.5.1.78). Genes: ribH (IWA51_05155, A0A7T3RF71)
  (2S)-2-hydroxy-3-oxobutyl phosphate + 5-amino-6-(D-ribitylamino)uracil = 6,7-dimethyl-8-(1-D-ribityl)lumazine + phosphate + 2 H2O + H(+) [RHEA:26152]

Pathway: riboflavin biosynthesis (cofactor biosynthesis) in Treponema peruense.
